Organism: Setaria italica
Source: MapMan bin assignment (PLAZA 5.0)

Genes assigned to this bin (2):
- Seita.2G385800
- Seita.9G367700

MapMan bin: RNA processing > pre-mRNA splicing > U1/U2/U4/U5-associated Sm accessory ribonucleoprotein complex > component Sm-G
Identifier: 16.2.2.7
Parent bin: RNA processing > pre-mRNA splicing > U1/U2/U4/U5-associated Sm accessory ribonucleoprotein complex
